FAD biosynthesis in Algoriphagus kandeliae

Class: Cofactor biosynthesis. Proteins placed by automatic annotation (unreviewed entries).

Sub-pathway: FAD from FMN
Step 1 of 1: FAD synthase (EC 2.7.7.2); riboflavin kinase (EC 2.7.1.26). Genes: E4S40_03535 (A0A4Y9R0S6)
  FMN + ATP + H(+) = FAD + diphosphate [RHEA:17237]
  riboflavin + ATP = FMN + ADP + H(+) [RHEA:14357]
